Unassigned in Synergistes sp 3 1 syn1
Subsystem of AGORA2 Synergistes sp 3 1 syn1, a genome-scale metabolic model of Synergistes sp 3 1 syn1, version 2.01. It holds 4 reactions and 6 genes.

reaction | equation | compartment | EC | gene rule | PMID
Oxaloacetate Decarboxylase | H+ + Oxaloacetate -> CO2 + Pyruvate | cytosol | 1.1.1.38, 1.1.1.40, 4.1.1.-, 4.1.1.3 | HMPREF1006_RS13915 or HMPREF1006_RS05595 or HMPREF1006_RS07310 | -
ATP:(R)-Glycerate 3-Phosphotransferase Ec:2.7.1.31 | ATP + D-glycerate -> 3-Phospho-D-glycerate + ADP + H+ | cytosol | 2.7.1.31 | HMPREF1006_RS04240 or HMPREF1006_RS06070 | -
Isocitrate:NADP+ Oxidoreductase (Decarboxylating) Ec:1.1.1.42 | Isocitrate + NADP+ <-> oxalatosuccinate(3-) + H+ + NADPH | cytosol | 1.1.1.42 | HMPREF1006_RS06325 | -
Oxalosuccinate:NADP+ Oxidoreductase (Decarboxylating) Ec:1.1.1.42 | oxalatosuccinate(3-) + H+ -> 2-Oxoglutarate + CO2 | cytosol | 1.1.1.42 | HMPREF1006_RS06325 | -

Genes: HMPREF1006_RS13915, HMPREF1006_RS05595, HMPREF1006_RS07310, HMPREF1006_RS06325, HMPREF1006_RS04240, HMPREF1006_RS06070